Glycine, serine, alanine, and threonine metabolism in Kitasatospora setae KM 6054
Subsystem of EMBL GEMs Kitasatospora setae KM 6054, a genome-scale metabolic model of Kitasatospora setae KM 6054. It holds 4 reactions and 6 genes.
The model file names no subsystems; reactions are grouped by the subsystem or pathway that their identifiers have in BiGG, VMH, KEGG or MetaCyc, so a group may be only a fragment of its pathway.

- L-2-Amino-3-oxobutanoate + CoA -> Acetyl-CoA + Glycine in the cytosol. Glycine C acetyltransferase  irreversible (EC 2.3.1.37), encoded by WP_014140257.1.
- L-Homoserine + NAD+ <-> L-Aspartate 4-semialdehyde + H+ + NADH in the cytosol. HSDx (EC 1.1.1.3), encoded by WP_033259081.1.
- L-Allo-threonine -> Acetaldehyde + Glycine in the cytosol. L-allo-Threonine Aldolase (EC 4.1.2.5), encoded by WP_014133563.1 or WP_014136529.1 or WP_033260375.1.
- L-Threonine -> Acetaldehyde + Glycine in the cytosol. Threonine aldolase (EC 4.1.2.5), encoded by WP_014133563.1 or WP_014136529.1 or WP_014138087.1 or WP_033260375.1.